Glycerol degradation via glycerol kinase pathway in Mohoua ochrocephala

Class: Polyol metabolism. Proteins placed by automatic annotation (unreviewed entries).

Other members. Genes: Gk (MOHOCH_R11429, A0A7K7XM41)
